Pathway: ABC transporters - Natronococcus occultus
KEGG pathway nou02010
Organism: Natronococcus occultus (Prokaryotes > Archaea > Methanobacteriota > Natronococcus)
The steps and any description are KEGG's general ones. This genome's genes are matched to them by orthology.
Class: Environmental Information Processing > Membrane transport

The ATP-binding cassette (ABC) transporters form one of the largest known protein families, and are widespread in bacteria, archaea, and eukaryotes. They couple ATP hydrolysis to active transport of a wide variety of substrates such as ions, sugars, lipids, sterols, peptides, proteins, and drugs. The structure of a prokaryotic ABC transporter usually consists of three components; typically two integral membrane proteins each having six transmembrane segments, two peripheral proteins that bind and hydrolyze ATP, and a periplasmic (or lipoprotein) substrate-binding protein. Many of the genes for the three components form operons as in fact observed in many bacterial and archaeal genomes. On the other hand, in a typical eukaryotic ABC transporter, the membrane spanning protein and the ATP-binding protein are fused, forming a multi-domain protein with the membrane-spanning domain (MSD) and the nucleotide-binding domain (NBD).

[Interactions and regulation (reference wiring, genes placed by orthology)]
- Key: -> activation, -| inhibition, => induced expression, =| repressed expression, --- binding, -+- dissociation, ..> indirect effect, -/- lost interaction, ... state change.
- Orthophosphate is linked to the complex of Natoc_1400 [pstB]/Natoc_2206 [pstB] + Natoc_1399 [pstA]/Natoc_2207 [pstA] + Natoc_1398 [pstC]/Natoc_2208 [pstC] + Natoc_1397 [pstS]/Natoc_2209 [pstS] (relation type not given)
- Molybdate/Tungstate is linked to the complex of Natoc_1581 [wtpB] + Natoc_1582 [wtpA] (relation type not given)
- Tungstate is linked to the complex of Natoc_1367 [tupC] + Natoc_1368 [tupB] + Natoc_1369 [tupA] (relation type not given)
- Orthophosphoric monoester is linked to the complex of Natoc_2515 [phnC]/Natoc_4209 [phnC] + Natoc_2514 [phnE]/Natoc_4208 [phnE] + Natoc_0596 [phnD]/Natoc_2516 [phnD] (relation type not given)
- Alkanesulfonate is linked to the complex of Natoc_0172 [ssuB] + Natoc_0171 [ssuC]/Natoc_0173 [ssuC] + Natoc_0170 [ssuA] (relation type not given)
- Spermidine/Putrescine is linked to the complex of Natoc_2809 [potA] + Natoc_2810 [potB] + Natoc_2811 [potC] + Natoc_2808 [potD] (relation type not given)
- Thiamine is linked to the complex of Natoc_2780 [thiQ] + Natoc_2779 [thiP] + Natoc_2777 [thiB]/Natoc_4061 [thiB] (relation type not given)
- Fe3+ is linked to the complex of Natoc_1032 [afuC]/Natoc_1570 [afuC] + Natoc_1571 [afuB]/Natoc_4070 [afuB] + Natoc_1572 [afuA]/Natoc_4069 [afuA] (relation type not given)
- Maltose/Maltodextrin is linked to Natoc_1264 [msmX] group (Natoc_1264 [msmX], Natoc_1735 [msmX], Natoc_2614 [msmX], Natoc_3161 [msmX]) (relation type not given)
- Galactose oligosaccharide/Cyclomaltodextrin/Maltodextrin is linked to Natoc_1264 [msmX] group (relation type not given)
- L-Valine/L-Leucine/L-Isoleucine is linked to the complex of Natoc_0747 [livF]/Natoc_1455 [livF]/Natoc_3130 [livF] + Natoc_0746 [livG]/Natoc_1456 [livG]/Natoc_3131 [livG] + Natoc_0745 [livM]/Natoc_1457 [livM]/Natoc_3132 [livM] + Natoc_0744 [livH]/Natoc_1458 [livH] + Natoc_0743 [livK]/Natoc_1454 [livK] (relation type not given)
- Melibiose/Raffinose/Isomaltotriose is linked to Natoc_1264 [msmX] group (relation type not given)
- Mannitol/D-Sorbitol is linked to Natoc_1264 [msmX] group (relation type not given)
- Urea is linked to the complex of Natoc_1489 [urtE] + Natoc_1488 [urtD] + Natoc_1487 [urtC] + Natoc_1486 [urtB] + Natoc_1485 [urtA] (relation type not given)
- Sucrose/Maltose/alpha,alpha-Trehalose is linked to Natoc_1264 [msmX] group (relation type not given)
- alpha,alpha-Trehalose/Maltose is linked to the complex of Natoc_1736 [thuG]/Natoc_2613 [thuG] + Natoc_1737 [thuF]/Natoc_2612 [thuF] + Natoc_1738 [thuE]/Natoc_2611 [thuE] (relation type not given)
- Cellobiose is linked to Natoc_1264 [msmX] group (relation type not given)
- alpha-1,5-L-Arabinobiose/alpha-1,5-L-Arabinotriose/alpha-1,5-L-Arabinotetraose is linked to Natoc_1264 [msmX] group (relation type not given)
- Chitobiose is linked to Natoc_1264 [msmX] group (relation type not given)
- D-Glucose/D-Mannose is linked to Natoc_1264 [msmX] group (relation type not given)
- Adenosine/Inosine/Uridine is linked to the complex of Natoc_1377 [bmpA] + Natoc_1380 [nupC] + Natoc_1378 [nupA] + Natoc_1379 [nupB] (relation type not given)
- Zinc cation is linked to the complex of Natoc_1595 [znuC]/Natoc_4065 [znuC] + Natoc_1594 [znuB]/Natoc_4064 [znuB] + Natoc_1484 [znuA]/Natoc_1596 [znuA]/Natoc_4066 [znuA] (relation type not given)
- Biotin is linked to the complex of Natoc_2712 [bioN] + Natoc_2711 [bioM] + Natoc_2710 [bioY] (relation type not given)
- Biotin is linked to Natoc_2710 [bioY] (relation type not given)

[Genes]
- Natoc_1369: ABC-type tungstate transport system, permease component [K05772]
- Natoc_1368: ABC-type tungstate transport system, periplasmic component [K05773]
- Natoc_1367: ABC-type polar amino acid transport system, ATPase component [K06857; EC 7.3.2.6]
- Natoc_1582: ABC-type molybdate transport system, periplasmic component [K15495]
- Natoc_1581: NifC-like ABC-type porter [K15496]
- Natoc_0170: ABC-type nitrate/sulfonate/bicarbonate transport system, periplasmic component [K15553]
- Natoc_0171: ABC-type nitrate/sulfonate/bicarbonate transport system, permease component [K15554]
- Natoc_0173: ABC-type nitrate/sulfonate/bicarbonate transport system, permease component [K15554]
- Natoc_0172: ABC-type nitrate/sulfonate/bicarbonate transport system, ATPase component [K15555; EC 7.6.2.14]
- Natoc_1572: ABC-type Fe3+ transport system, periplasmic component [K02012]
- Natoc_4069: ABC-type Fe3+ transport system, periplasmic component [K02012]
- Natoc_1571: ABC-type Fe3+ transport system, permease component [K02011]
- Natoc_4070: ABC-type Fe3+ transport system, permease component [K02011]
- Natoc_1032: ABC-type spermidine/putrescine transport system, ATPase component [K02010; EC 7.2.2.7]
- Natoc_1570: ABC-type spermidine/putrescine transport system, ATPase component [K02010; EC 7.2.2.7]
- Natoc_2777: ABC transporter periplasmic binding protein, thiB subfamily [K02064]
- Natoc_4061: ABC-type thiamine transport system, periplasmic component [K02064]
- Natoc_2779: ABC-type Fe3+ transport system, permease component [K02063]
- Natoc_2780: ABC-type spermidine/putrescine transport system, ATPase component [K02062; EC 7.6.2.15]
- Natoc_2808: spermidine/putrescine-binding periplasmic protein [K11069]
- Natoc_2811: ABC-type spermidine/putrescine transport system, permease component II [K11070]
- Natoc_2810: ABC-type spermidine/putrescine transport system, permease component I [K11071]
- Natoc_2809: ABC-type spermidine/putrescine transport system, ATPase component [K11072; EC 7.6.2.11]
- Natoc_1264: carbohydrate ABC transporter ATP-binding protein, CUT1 family [K10112; EC 7.5.2.-]
- Natoc_1735: carbohydrate ABC transporter ATP-binding protein, CUT1 family [K10112; EC 7.5.2.-]
- Natoc_2614: carbohydrate ABC transporter ATP-binding protein, CUT1 family [K10112; EC 7.5.2.-]
- Natoc_3161: carbohydrate ABC transporter ATP-binding protein, CUT1 family [K10112; EC 7.5.2.-]
- Natoc_1738: ABC-type sugar transport system, periplasmic component [K10236]
- Natoc_2611: carbohydrate ABC transporter substrate-binding protein, CUT1 family [K10236]
- Natoc_1737: carbohydrate ABC transporter membrane protein 1, CUT1 family [K10237]
- Natoc_2612: carbohydrate ABC transporter membrane protein 1, CUT1 family [K10237]
- Natoc_1736: carbohydrate ABC transporter membrane protein 2, CUT1 family [K10238]
- Natoc_2613: carbohydrate ABC transporter membrane protein 2, CUT1 family [K10238]
- Natoc_1377: putative ABC-type transport system, periplasmic component/surface lipoprotein [K07335]
- Natoc_1379: ABC-type uncharacterized transport system, permease component [K23535]
- Natoc_1380: putative ABC-type transport system, permease component [K23536]
- Natoc_1378: ATPase component of uncharacterized ABC-type transporter [K23537]
- Natoc_1397: phosphate ABC transporter substrate-binding protein, PhoT family [K02040]
- Natoc_2209: ABC-type phosphate transport system, periplasmic component [K02040]
- Natoc_1398: phosphate ABC transporter membrane protein 1, PhoT family [K02037]
- Natoc_2208: phosphate ABC transporter, permease protein PstC [K02037]
- Natoc_1399: phosphate ABC transporter membrane protein 2, PhoT family [K02038]
- Natoc_2207: ABC-type phosphate transport system, permease component [K02038]
- Natoc_1400: phosphate ABC transporter ATP-binding protein, PhoT family [K02036; EC 7.3.2.1]
- Natoc_2206: ABC-type phosphate transport system, ATPase component [K02036; EC 7.3.2.1]
- Natoc_0596: ABC-type phosphate/phosphonate transport system, periplasmic component [K02044]
- Natoc_2516: ABC-type phosphate/phosphonate transport system, periplasmic component [K02044]
- Natoc_2514: phosphonate ABC transporter, permease protein PhnE [K02042]
- Natoc_4208: phosphonate ABC transporter, permease protein PhnE [K02042]
- Natoc_2515: phosphonate ABC transporter, ATP-binding protein [K02041; EC 7.3.2.2]
- Natoc_4209: ABC-type phosphate/phosphonate transport system, ATPase component [K02041; EC 7.3.2.2]
- Natoc_0743: amino acid/amide ABC transporter substrate-binding protein, HAAT family [K01999]
- Natoc_1454: amino acid/amide ABC transporter substrate-binding protein, HAAT family [K01999]
- Natoc_0744: amino acid/amide ABC transporter membrane protein 1, HAAT family [K01997]
- Natoc_1458: branched-chain amino acid ABC-type transport system, permease component [K01997]
- Natoc_0745: amino acid/amide ABC transporter membrane protein 2, HAAT family [K01998]
- Natoc_1457: amino acid/amide ABC transporter membrane protein 2, HAAT family [K01998]
- Natoc_3132: amino acid/amide ABC transporter membrane protein 2, HAAT family [K01998]
- Natoc_0746: amino acid/amide ABC transporter ATP-binding protein 1, HAAT family [K01995]
- Natoc_1456: amino acid/amide ABC transporter ATP-binding protein 1, HAAT family [K01995]
- Natoc_3131: amino acid/amide ABC transporter ATP-binding protein 1, HAAT family [K01995]
- Natoc_0747: amino acid/amide ABC transporter ATP-binding protein 2, HAAT family [K01996]
- Natoc_1455: ABC-type branched-chain amino acid transport systems, ATPase component [K01996]
- Natoc_3130: amino acid/amide ABC transporter ATP-binding protein 2, HAAT family [K01996]
- Natoc_1485: amino acid/amide ABC transporter substrate-binding protein, HAAT family [K11959]
- Natoc_1486: amino acid/amide ABC transporter membrane protein 1, HAAT family [K11960]
- Natoc_1487: amino acid/amide ABC transporter membrane protein 2, HAAT family [K11961]
- Natoc_1488: amino acid/amide ABC transporter ATP-binding protein 1, HAAT family [K11962]
- Natoc_1489: amino acid/amide ABC transporter ATP-binding protein 2, HAAT family [K11963]
- Natoc_1484: ABC-type metal ion transport system, periplasmic component/surface adhesin [K09815]
- Natoc_1596: ABC-type metal ion transport system, periplasmic component/surface adhesin [K09815]
- Natoc_4066: ABC-type metal ion transport system, periplasmic component/surface adhesin [K09815]
- Natoc_1594: ABC-type Mn2+/Zn2+ transport system, permease component [K09816]
- Natoc_4064: ABC-type Mn2+/Zn2+ transport system, permease component [K09816]
- Natoc_1595: ATPase component of Mn/Zn ABC-type transporter [K09817; EC 7.2.2.20]
- Natoc_4065: ATPase component of Mn/Zn ABC-type transporter [K09817; EC 7.2.2.20]
- Natoc_2710: hypothetical protein [K03523]
- Natoc_2712: ABC-type cobalt transport system, permease component CbiQ [K16783]
- Natoc_2711: ABC-type cobalt transport system, ATPase component [K16784; EC 7.6.2.-]
- Natoc_4165: ABC-type transport system involved in multi-copper enzyme maturation, permease component [K19341]
- Natoc_4166: ABC-type multidrug transport system, ATPase component [K19340]
- Natoc_4167: parallel beta-helix repeat (two copies) [K07218]
- Natoc_3286: ABC-type multidrug transport system, ATPase and permease component [K11085; EC 7.5.2.6]
- Natoc_3548: ABC-type multidrug transport system, ATPase and permease component [K11085; EC 7.5.2.6]
